Organism: Clostridium cylindrosporum DSM 605. Proteins placed by automatic annotation (unreviewed entries).

Member: molybdopterin molybdotransferase (EC 2.10.1.1). Genes: CLCY_11c00340 (A0A0J8D9I2), CLCY_11c00330 (A0A0J8DEP6), CLCY_4c00540 (A0A0J8G305)
  adenylyl-molybdopterin + molybdate = Mo-molybdopterin + AMP + H(+) [RHEA:35047]
Member: GTP 3',8-cyclase (EC 4.1.99.22). Genes: moaA (CLCY_11c00320, A0A0J8DEU1)
  GTP + AH2 + S-adenosyl-L-methionine = (8S)-3',8-cyclo-7,8-dihydroguanosine 5'-triphosphate + 5'-deoxyadenosine + L-methionine + A + H(+) [RHEA:49576]
Member: cyclic pyranopterin monophosphate synthase (EC 4.6.1.17). Genes: moaC (CLCY_11c00310, A0A0J8DA21)
  (8S)-3',8-cyclo-7,8-dihydroguanosine 5'-triphosphate = cyclic pyranopterin phosphate + diphosphate [RHEA:49580]
Other members. Genes: CLCY_11c00350 (A0A0J8G4U7)

Pathway: molybdopterin biosynthesis (cofactor biosynthesis) in Clostridium cylindrosporum DSM 605.
